Pathway: Starch and sucrose metabolism - Actinoalloteichus hoggarensis
KEGG pathway ahg00500
Organism: Actinoalloteichus hoggarensis (Prokaryotes > Bacteria > Actinomycetota > Actinoalloteichus)
Projected from a reference pathway through KEGG orthologs, so not all of it need apply to this organism.
Class: Metabolism > Carbohydrate metabolism

Glycogen biosynthesis, glucose-1P => glycogen/starch (module M00854, complete in this genome):
1) D-Glucose 1-phosphate => UDP-glucose. UTP + D-Glucose 1-phosphate <=> Diphosphate + UDP-glucose (R00289, EC 2.7.7.9). Catalysed by UTP--glucose-1-phosphate uridylyltransferase: gtaB1 (AHOG_02050), gtaB2 (AHOG_03115).
2) UDP-glucose => Amylose. UDP-glucose + Amylose <=> UDP + Amylose (R00292, EC 2.4.1.11). Catalysed by glycogen synthase: AHOG_06165, neoD (AHOG_05410).
3) From the substrate of step 1: D-Glucose 1-phosphate => ADP-glucose. ATP + D-Glucose 1-phosphate <=> Diphosphate + ADP-glucose (R00948, EC 2.7.7.27). Catalysed by glucose-1-phosphate adenylyltransferase: glgC (AHOG_04425).
4) ADP-glucose => Amylose. Reaction R02421. No gene is listed for this step.
5) Amylose <=> Starch (R02110, EC 2.4.1.18). Catalysed by 1,4-alpha-glucan branching enzyme: glgB (AHOG_06975); 1,4-alpha-glucan branching enzyme: AHOG_06175.

Trehalose biosynthesis, D-glucose-1P => trehalose (module M00565, partly present):
1) D-Glucose 1-phosphate => ADP-glucose. Reaction R00948 (glgC), as in step 3 of module M00854.
2) ADP-glucose => Amylose. Reaction R02421. No gene is listed for this step.
3) Amylose => Starch. Reaction R02110 (glgB, AHOG_06175), as in step 5 of module M00854.
4) Starch => Maltodextrin. Starch + n H2O <=> (n+1) Maltodextrin (R11261, EC 3.2.1.68). Catalysed by isoamylase: glgX2 (AHOG_18720), glgX1 (AHOG_06100).
5) Maltodextrin <=> 1-alpha-D-[(1->4)-alpha-D-Glucosyl](n-1)-alpha-D-glucopyranoside (R01824, EC 5.4.99.15). Catalysed by (1->4)-alpha-D-glucan 1-alpha-D-glucosylmutase: treY (AHOG_18725).
6) 1-alpha-D-[(1->4)-alpha-D-Glucosyl](n-1)-alpha-D-glucopyranoside => alpha,alpha-Trehalose. 1-alpha-D-[(1->4)-alpha-D-Glucosyl](n-1)-alpha-D-glucopyranoside + H2O <=> alpha,alpha-Trehalose + Maltodextrin (R11256, EC 3.2.1.141). Catalysed by maltooligosyltrehalose trehalohydrolase: treZ (AHOG_18730).

Further reactions:
- Starch => D-Glucose 1-phosphate. Starch + Orthophosphate <=> Amylose + D-Glucose 1-phosphate (R02111, EC 2.4.1.1). Catalysed by glycogen phosphorylase: AHOG_06020; 4-alpha-glucanotransferase: malQ (AHOG_06475).
- D-Glucose 1-phosphate => CDP-glucose. CTP + D-Glucose 1-phosphate <=> Diphosphate + CDP-glucose (R00956, EC 2.7.7.33). Catalysed by glucose-1-phosphate cytidylyltransferase: rfbF (AHOG_26600).
- D-Glucose => D-Glucose 6-phosphate. ATP + D-Glucose <=> ADP + D-Glucose 6-phosphate (R00299, EC 2.7.1.2). Catalysed by glucokinase: nagC5 (AHOG_27370), glkA2 (AHOG_22810), glkA1 (AHOG_08360).
- D-Glucose 6-phosphate <=> D-Fructose 6-phosphate (R00771, EC 5.3.1.9). Catalysed by glucose-6-phosphate isomerase: pgi (AHOG_11705).
- UDP-glucose + D-Glucose 6-phosphate => alpha,alpha'-Trehalose 6-phosphate. UDP-glucose + alpha-D-Glucose 6-phosphate <=> UDP + alpha,alpha'-Trehalose 6-phosphate (R02737, EC 2.4.1.15). Catalysed by trehalose 6-phosphate synthase: otsA (AHOG_01765).
- alpha,alpha-Trehalose => alpha,alpha'-Trehalose 6-phosphate. alpha,alpha-Trehalose + Protein N(pi)-phospho-L-histidine <=> alpha,alpha'-Trehalose 6-phosphate + Protein histidine (R02780, EC 2.7.1.201). Catalysed by sugar PTS system EIIA component: crr (AHOG_11410).
- D-Glucose 1-phosphate + ADP-glucose => alpha-Maltose 1-phosphate. ADP-glucose + D-Glucose 1-phosphate <=> ADP + alpha-Maltose 1-phosphate (R11530, EC 2.4.1.342). Catalysed by alpha-maltose-1-phosphate synthase: glgA (AHOG_04420).
- alpha-Maltose 1-phosphate => Amylose. alpha-Maltose 1-phosphate + Amylose(n) <=> Orthophosphate + Amylose(n+2) (R09994, EC 2.4.99.16). Catalysed by starch synthase (maltosyl-transferring): glgE (AHOG_06980).
- Cellulose => Cellobiose. Cellulose + H2O <=> Cellulose + Cellobiose (R02886, EC 3.2.1.91). Catalysed by cellulose 1,4-beta-cellobiosidase: cbhA (AHOG_06330).
- Cellobiose => D-Glucose. Cellobiose + H2O <=> 2 D-Glucose (R00306, EC 3.2.1.21). Catalysed by beta-glucosidase: xyl3A (AHOG_07030); beta-glucosidase: bglB1 (AHOG_06540), bglA2 (AHOG_18020), bglB3 (AHOG_18590), bglB2 (AHOG_11140).
- Cellulose => Cellodextrin. Cellulose + H2O <=> Cellulose + Cellodextrin (R11307, EC 3.2.1.4). Catalysed by endoglucanase: celA1 (AHOG_26545), cel1 (AHOG_07020), celB (AHOG_11460).
- Cellodextrin => Cellobiose + D-Glucose. Cellodextrin + (n-2) H2O <=> (n-2) D-Glucose + Cellobiose (R02887, EC 3.2.1.21). Catalysed by beta-glucosidase: xyl3A; beta-glucosidase: bglB1, bglA2, bglB3, bglB2.
- Cellodextrin <=> Cellobiose (R11308, EC 3.2.1.4, 3.2.1.91). Catalysed by endoglucanase: celA1, cel1, celB; cellulose 1,4-beta-cellobiosidase: cbhA.
- Starch <=> Dextrin + Maltose (R02112, EC 3.2.1.1). Catalysed by alpha-amylase: aml (AHOG_16080).
- Maltose => D-Glucose. Maltose + H2O <=> 2 D-Glucose (R00028, EC 3.2.1.20). Catalysed by alpha-glucosidase: malL (AHOG_07380).
- Maltose => Maltose 6'-phosphate. Protein N(pi)-phospho-L-histidine + Maltose <=> Protein histidine + Maltose 6'-phosphate (R04111, EC 2.7.1.208). Catalysed by sugar PTS system EIIA component: crr.
- Maltose => D-Glucose + Amylose. Amylose + n D-Glucose <=> n Maltose (R05196, EC 2.4.1.25). Catalysed by 4-alpha-glucanotransferase: malQ.
- Maltose => alpha-Maltose 1-phosphate. ATP + Maltose <=> ADP + alpha-Maltose 1-phosphate (R09945, EC 2.7.1.175). Catalysed by maltokinase: mak (AHOG_20835).
- Maltodextrin => Maltose. Maltodextrin + H2O <=> Maltose (R11262, EC 3.2.1.1). Catalysed by alpha-amylase: aml.
- Sucrose => D-Glucose + D-Fructose. Sucrose + H2O <=> D-Fructose + D-Glucose (R00801, EC 3.2.1.20). Catalysed by alpha-glucosidase: malL.
- D-Fructose => D-Fructose 6-phosphate. ATP + D-Fructose <=> ADP + D-Fructose 6-phosphate (R00760, EC 2.7.1.4). Catalysed by fructokinase: kdgK4 (AHOG_26035).
- beta-D-Glucoside => D-Glucose. beta-D-Glucoside + H2O <=> D-Glucose + ROH (R03527, EC 3.2.1.21). Catalysed by beta-glucosidase: xyl3A; beta-glucosidase: bglB1, bglA2, bglB3, bglB2.

Modules complete in this genome:
- Glycogen biosynthesis, glucose-1P => glycogen/starch (M00854)
